Ammonia assimilation cycle

Organism: Oryza sativa aus subgroup
Source: Plant Reactome R-OKA-1119443; GO: ammonia assimilation cycle (GO:0019676)

Inferred computationally, by protein orthology, from the curated rice pathway; names of forms and residue numbers follow that pathway's proteins.

Part of: Inorganic nutrients metabolism

Steps (the source gives no order):

Step 1: Formation of L-Gln from L-Glu in cytosol
Reaction: NH3 + ATP + L-Glu => ADP + L-Gln + Pi
Compartment: cytosol
Catalyst: Homologues of glutamate-ammonia ligase, glutamine synthetase activity (EC 6.3.1.2)
Where:
  L-Glu = L-glutamate(1-)
  L-Gln = L-glutamine zwitterion
  Homologues of glutamate-ammonia ligase = any of Os03t0223400-01, Os02t0735200-03

Step 2: Formation of L-Gln from L-Glu in plastid
Reaction: ATP + L-Glu + NH3 => ADP + L-Gln + Pi
Compartment: plastid stroma
Catalyst: Os04t0659100-01, glutamine synthetase activity (EC 6.3.1.2)

Members (3): Os02t0735200-03, Os03t0223400-01, Os04t0659100-01